# Leukoencephalopathies

Organism: Mus musculus
Source: Rat Genome Database disease ontology annotations
Further genes annotated only to more specific terms: 424
Evidence codes: ISO sequence orthology

Any of various diseases affecting the white matter of the central nervous system.

Genes annotated directly (33):
- Aars1 (alanyl-tRNA synthetase 1): ISO from ClinVar PMID:25741868
- Aldh7a1 (aldehyde dehydrogenase family 7, member A1): ISO from ClinVar PMID:25741868
- Bdnf (brain derived neurotrophic factor): treatment, ISO PMID:24322053
- Cdkn1b (cyclin dependent kinase inhibitor 1B): treatment, ISO PMID:24322053
- Clcn2 (chloride channel, voltage-sensitive 2): ISO from ClinVar PMID:23707145
- Col4a1 (collagen, type IV, alpha 1): ISO from ClinVar; ISO from CTD PMID:20385946
- Csf1r (colony stimulating factor 1 receptor): ISO from CTD PMID:22197934; ISO from ClinVar PMID:22197934
- Dars2 (aspartyl-tRNA synthetase 2 (mitochondrial)): ISO from ClinVar PMID:25741868
- Dpyd (dihydropyrimidine dehydrogenase): ISO from CTD PMID:11148247
- Eif2ak2 (eukaryotic translation initiation factor 2-alpha kinase 2): ISO from ClinVar PMID:25741868
- Eif2b1 (eukaryotic translation initiation factor 2B, subunit alpha): ISO from ClinVar PMID:25741868
- Eif2b2 (eukaryotic translation initiation factor 2B, subunit 2 beta): ISO from ClinVar PMID:11704758
- Eif2b3 (eukaryotic translation initiation factor 2B, subunit 3): ISO from ClinVar PMID:11835386; ISO from ClinVar PMID:22312164
- Eif2b4 (eukaryotic translation initiation factor 2B, subunit 4 delta): ISO from ClinVar PMID:15054402
- Eif2b5 (eukaryotic translation initiation factor 2B, subunit 5 epsilon): ISO from ClinVar PMID:11704758
- Fnip2 (folliculin interacting protein 2): ISO from OMIA PMID:20973788
- Grin2b (glutamate receptor, ionotropic, NMDA2B (epsilon 2)): ISO from ClinVar PMID:25741868
- Htra1 (HtrA serine peptidase 1): ISO from ClinVar PMID:25741868
- L2hgdh (L-2-hydroxyglutarate dehydrogenase): ISO from ClinVar PMID:16134148
- Lamb1 (laminin B1): ISO from ClinVar PMID:25741868
- Maneal (mannosidase, endo-alpha-like): ISO from ClinVar
- Mthfr (methylenetetrahydrofolate reductase): ISO from CTD PMID:15753437; ISO from ClinVar PMID:25741868
- Mtr (5-methyltetrahydrofolate-homocysteine methyltransferase): ISO from CTD PMID:15753437
- Polr3b (polymerase (RNA) III (DNA directed) polypeptide B): ISO from ClinVar PMID:22036172
- Rhoa (ras homolog family member A): ISO from CTD PMID:31570889
- Rps6ka3 (ribosomal protein S6 kinase A3): ISO from ClinVar
- Scn8a (sodium channel, voltage-gated, type VIII, alpha): ISO from ClinVar PMID:25741868
- Scp2 (sterol carrier protein 2, liver): ISO from CTD PMID:16685654
- Snf8 (SNF8, ESCRT-II complex subunit, homolog (S. cerevisiae)): ISO from ClinVar
- Spp1 (secreted phosphoprotein 1): ISO from CTD PMID:11868353
- Tbck (TBC1 domain containing kinase): ISO from ClinVar PMID:25741868
- Tcn2 (transcobalamin 2): ISO from CTD PMID:15753437
- Tpp1 (tripeptidyl peptidase I): ISO from ClinVar PMID:11339651

Identifier: DOID:9002704
Synonyms: CACH syndrome; CACH VWM syndrome; Childhood Ataxia with Diffuse Central Nervous System Hypomyelination; Hypomyelination of the central nervous system; Leukoencephalopathy; Myelinosis Centralis Diffusa
Parent terms: is a brain disease
Child terms with annotated genes: spastic ataxia 3 (2); leukoencephalopathy with vanishing white matter (7); autosomal recessive cerebral arteriopathy with subcortical infarcts and leukoencephalopathy 1 (1); autosomal recessive cerebral arteriopathy with subcortical infarcts and leukoencephalopathy 2 (1); progressive leukoencephalopathy with ovarian failure (1); intellectual disability and myopathy syndrome (1); episodic mitochondrial myopathy with optic atrophy and reversible leukoencephalopathy (1); neurodevelopmental disorder with ataxic gait, absent speech, and decreased cortical white matter (1); adult-onset leukoencephalopathy with axonal spheroids and pigmented glia (2); RNASET2-deficient cystic leukoencephalopathy (1); inclusion body myopathy and brain white matter abnormalities (1); brain small vessel disease 1 (2); combined oxidative phosphorylation deficiency 12 (1); progressive multifocal leukoencephalopathy (1); vascular dementia (67); X-linked Spondyloepimetaphyseal Dysplasia with Hypomyelinating Leukodystrophy (1); LEUKOENCEPHALOPATHY, PROGRESSIVE, INFANTILE-ONSET, WITH OR WITHOUT DEAFNESS (1); Acute Reversible Leukoencephalopathy with Increased Urinary Alpha-ketoglutarate (1); Posterior Leukoencephalopathy Syndrome (1); Pontine Microangiopathy and Leukoencephalopathy, Autosomal Dominant (2); Cerebroretinal Microangiopathy with Calcifications and Cysts (3); LEUKOENCEPHALOPATHY, DEVELOPMENTAL DELAY, AND EPISODIC NEUROLOGIC REGRESSION SYNDROME (1); Labrune Syndrome (1); Leukoencephalopathy with Dystonia and Motor Neuropathy (1); DEAFNESS, CONGENITAL, AND ADULT-ONSET PROGRESSIVE LEUKOENCEPHALOPATHY (1); Neurodevelopmental Disorder with Progressive Spasticity and Brain White Matter Abnormalities (2); Ribose 5-Phosphate Isomerase Deficiency (1); Hypomyelination with Brainstem and Spinal Cord Involvement and Leg Spasticity (1); Leukoencephalopathy, Motor Delay, Spasticity, and Dysarthria Syndrome (1); Early-Onset Progressive Encephalopathy with Brain Edema and/or Leukoencephalopathy (2); Demyelinating Autoimmune Diseases, CNS (303); Leukoencephalopathy with Brainstem and Spinal Cord Involvement and Lactate Elevation (1); Hereditary Central Nervous System Demyelinating Diseases (56); Hereditary Diffuse Leukoencephalopathy with Spheroids 2 (1); Leukoencephalopathy with Ataxia (1); LEUKOENCEPHALOPATHY, PORPHYRIA-RELATED (1)
